# Nucleocytoplasmic transport - Ferroplasma acidiphilum
KEGG pathway fai03013
Organism: Ferroplasma acidiphilum (Prokaryotes > Archaea > Thermoplasmatota > Ferroplasma)
Projected from a reference pathway through KEGG orthologs, so not all of it need apply to this organism.
Class: Genetic Information Processing > Translation

Genes
- FAD_1649: elongation factor 1-alpha [K03231]
- FAD_0427: 60S ribosomal export protein NMD3 [K07562]
